L-proline biosynthesis in Clavibacter michiganensis

Class: Amino-acid biosynthesis. Proteins placed by automatic annotation (unreviewed entries).

Sub-pathway: L-glutamate 5-semialdehyde from L-glutamate
Step 1 of 2: glutamate 5-kinase (EC 2.7.2.11). Genes: proB (BFL37_08990, A0A251YL83)
  L-glutamate + ATP = L-glutamyl 5-phosphate + ADP [RHEA:14877]
Step 2 of 2: glutamate-5-semialdehyde dehydrogenase (EC 1.2.1.41). Genes: proA (BFL37_08995, A0A251YL10)
  L-glutamate 5-semialdehyde + phosphate + NADP(+) = L-glutamyl 5-phosphate + NADPH + H(+) [RHEA:19541]

Sub-pathway: L-proline from L-glutamate 5-semialdehyde
Step 1 of 1: pyrroline-5-carboxylate reductase (EC 1.5.1.2). Genes: proC (BFL37_11320, A0A251YK13)
  L-proline + NAD(+) = (S)-1-pyrroline-5-carboxylate + NADH + 2 H(+) [RHEA:14105]
  L-proline + NADP(+) = (S)-1-pyrroline-5-carboxylate + NADPH + 2 H(+) [RHEA:14109]

Not placed at a step:
Other members. Genes: rocD (BFL37_11765, A0A251YJY7)
